Pathway: Peptidoglycan biosynthesis - Gluconobacter frateurii
KEGG pathway gfa00550
Organism: Gluconobacter frateurii (Prokaryotes > Bacteria > Alphaproteobacteria > Gluconobacter)
Derived from the reference map by orthology, which does not show that the pathway is active here.
Class: Metabolism > Glycan biosynthesis and metabolism

Peptidoglycan is a macromolecule made of long aminosugar strands cross-linked by short peptides. It forms the cell wall in bacteria surrounding the cytoplasmic membrane. The glycan strands are typically comprised of repeating N-acetylglucosamine (GlcNAc) and N-acetylmuramic acid (MurNAc) disaccharides. Each MurNAc is linked to a peptide of three to five amino acid residues. Disaccharide subunits are first assembled on the cytoplasmic side of the bacterial membrane on a polyisoprenoid anchor (lipid I and II). Polymerization of disaccharide subunits by transglycosylases and cross-linking of glycan strands by transpeptidases occur on the other side of the membrane. Bacterial cell wall biosynthesis inhibitors form a major class of antibiotics.

Reactions
- UDP-N-acetyl-alpha-D-glucosamine => UDP-N-acetyl-3-(1-carboxyvinyl)-D-glucosamine. Phosphoenolpyruvate + UDP-N-acetyl-alpha-D-glucosamine <=> UDP-N-acetyl-3-(1-carboxyvinyl)-D-glucosamine + Orthophosphate (R00660, EC 2.5.1.7). Catalysed by UDP-N-acetylglucosamine 1-carboxyvinyltransferase: murA (MKW11_04580).
- UDP-N-acetyl-3-(1-carboxyvinyl)-D-glucosamine => UDP-N-acetylmuramate. UDP-N-acetylmuramate + NAD+ <=> UDP-N-acetyl-3-(1-carboxyvinyl)-D-glucosamine + NADH + H+ (R03191, EC 1.3.1.98). Catalysed by UDP-N-acetylmuramate dehydrogenase: murB (MKW11_00845).
- UDP-N-acetylmuramate => UDP-N-acetylmuramoyl-L-alanine. ATP + UDP-N-acetylmuramate + L-Alanine <=> ADP + Orthophosphate + UDP-N-acetylmuramoyl-L-alanine (R03193, EC 6.3.2.8). Catalysed by UDP-N-acetylmuramate--alanine ligase: murC (MKW11_00840).
- UDP-N-acetylmuramoyl-L-alanine => UDP-N-acetylmuramoyl-L-alanyl-D-glutamate. ATP + UDP-N-acetylmuramoyl-L-alanine + D-Glutamate <=> ADP + Orthophosphate + UDP-N-acetylmuramoyl-L-alanyl-D-glutamate (R02783, EC 6.3.2.9). Catalysed by UDP-N-acetylmuramoylalanine--D-glutamate ligase: murD (MKW11_00825).
- UDP-N-acetylmuramoyl-L-alanyl-gamma-D-glutamyl-L-lysine + D-Alanyl-D-alanine => UDPMurNAc(oyl-L-Ala-D-gamma-Glu-L-Lys-D-Ala-D-Ala). ATP + UDP-N-acetylmuramoyl-L-alanyl-gamma-D-glutamyl-L-lysine + D-Alanyl-D-alanine <=> ADP + Orthophosphate + UDPMurNAc(oyl-L-Ala-D-gamma-Glu-L-Lys-D-Ala-D-Ala) (R04573, EC 6.3.2.10). Catalysed by UDP-N-acetylmuramoyl-tripeptide--D-alanyl-D-alanine ligase: MKW11_00815.
- UDPMurNAc(oyl-L-Ala-D-gamma-Glu-L-Lys-D-Ala-D-Ala) + di-trans,poly-cis-Undecaprenyl phosphate => MurAc(oyl-L-Ala-D-gamma-Glu-L-Lys-D-Ala-D-Ala)-diphospho-undecaprenol. UDPMurNAc(oyl-L-Ala-D-gamma-Glu-L-Lys-D-Ala-D-Ala) + di-trans,poly-cis-Undecaprenyl phosphate <=> UMP + MurAc(oyl-L-Ala-D-gamma-Glu-L-Lys-D-Ala-D-Ala)-diphospho-undecaprenol (R05629, EC 2.7.8.13). Catalysed by phospho-N-acetylmuramoyl-pentapeptide-transferase: mraY (MKW11_00820).
- MurAc(oyl-L-Ala-D-gamma-Glu-L-Lys-D-Ala-D-Ala)-diphospho-undecaprenol => Undecaprenyl-diphospho-N-acetylmuramoyl-(N-acetylglucosamine)-L-alanyl-gamma-D-glutamyl-L-lysyl-D-alanyl-D-alanine. MurAc(oyl-L-Ala-D-gamma-Glu-L-Lys-D-Ala-D-Ala)-diphospho-undecaprenol + UDP-N-acetyl-alpha-D-glucosamine <=> Undecaprenyl-diphospho-N-acetylmuramoyl-(N-acetylglucosamine)-L-alanyl-gamma-D-glutamyl-L-lysyl-D-alanyl-D-alanine + UDP (R05662, EC 2.4.1.227). Catalysed by UDP-N-acetylglucosamine--N-acetylmuramyl-(pentapeptide) pyrophosphoryl-undecaprenol N-acetylglucosamine transferase: murG (MKW11_00835).
- UDP-N-acetylmuramoyl-L-alanyl-D-glutamate => UDP-N-acetylmuramoyl-L-alanyl-gamma-D-glutamyl-meso-2,6-diaminopimelate. ATP + UDP-N-acetylmuramoyl-L-alanyl-D-glutamate + meso-2,6-Diaminoheptanedioate <=> ADP + Orthophosphate + UDP-N-acetylmuramoyl-L-alanyl-gamma-D-glutamyl-meso-2,6-diaminopimelate (R02788, EC 6.3.2.13). Catalysed by UDP-N-acetylmuramoyl-L-alanyl-D-glutamate--2,6-diaminopimelate ligase: MKW11_00810.
- UDP-N-acetylmuramoyl-L-alanyl-gamma-D-glutamyl-meso-2,6-diaminopimelate + D-Alanyl-D-alanine => UDP-N-acetylmuramoyl-L-alanyl-D-glutamyl-6-carboxy-L-lysyl-D-alanyl-D-alanine. ATP + UDP-N-acetylmuramoyl-L-alanyl-gamma-D-glutamyl-meso-2,6-diaminopimelate + D-Alanyl-D-alanine <=> ADP + Orthophosphate + UDP-N-acetylmuramoyl-L-alanyl-D-glutamyl-6-carboxy-L-lysyl-D-alanyl-D-alanine (R04617, EC 6.3.2.10). Catalysed by UDP-N-acetylmuramoyl-tripeptide--D-alanyl-D-alanine ligase: MKW11_00815.
- UDP-N-acetylmuramoyl-L-alanyl-D-glutamyl-6-carboxy-L-lysyl-D-alanyl-D-alanine + di-trans,poly-cis-Undecaprenyl phosphate => Undecaprenyl-diphospho-N-acetylmuramoyl-L-alanyl-D-glutamyl-meso-2,6-diaminopimeloyl-D-alanyl-D-alanine. UDP-N-acetylmuramoyl-L-alanyl-D-glutamyl-6-carboxy-L-lysyl-D-alanyl-D-alanine + di-trans,poly-cis-Undecaprenyl phosphate <=> UMP + Undecaprenyl-diphospho-N-acetylmuramoyl-L-alanyl-D-glutamyl-meso-2,6-diaminopimeloyl-D-alanyl-D-alanine (R05630, EC 2.7.8.13). Catalysed by phospho-N-acetylmuramoyl-pentapeptide-transferase: mraY.
- Undecaprenyl-diphospho-N-acetylmuramoyl-L-alanyl-D-glutamyl-meso-2,6-diaminopimeloyl-D-alanyl-D-alanine => Undecaprenyl-diphospho-N-acetylmuramoyl-(N-acetylglucosamine)-L-alanyl-D-glutamyl-meso-2,6-diaminopimeloyl-D-alanyl-D-alanine. Undecaprenyl-diphospho-N-acetylmuramoyl-L-alanyl-D-glutamyl-meso-2,6-diaminopimeloyl-D-alanyl-D-alanine + UDP-N-acetyl-alpha-D-glucosamine <=> Undecaprenyl-diphospho-N-acetylmuramoyl-(N-acetylglucosamine)-L-alanyl-D-glutamyl-meso-2,6-diaminopimeloyl-D-alanyl-D-alanine + UDP (R05032, EC 2.4.1.227). Catalysed by UDP-N-acetylglucosamine--N-acetylmuramyl-(pentapeptide) pyrophosphoryl-undecaprenol N-acetylglucosamine transferase: murG.
- UDP-N-acetyl-3-(1-carboxyvinyl)-D-glucosamine => UDP-N-acetylmuramate. UDP-N-acetylmuramate + NADP+ <=> UDP-N-acetyl-3-(1-carboxyvinyl)-D-glucosamine + NADPH + H+ (R03192, EC 1.3.1.98). Catalysed by UDP-N-acetylmuramate dehydrogenase: murB.
- D-Alanine <=> D-Alanyl-D-alanine. ATP + 2 D-Alanine <=> ADP + Orthophosphate + D-Alanyl-D-alanine (R01150, EC 6.3.2.4). Catalysed by D-alanine-D-alanine ligase: MKW11_00850.
- trans,trans-Farnesyl diphosphate => di-trans,poly-cis-Undecaprenyl diphosphate. trans,trans-Farnesyl diphosphate + 8 Isopentenyl diphosphate <=> di-trans,poly-cis-Undecaprenyl diphosphate + 8 Diphosphate (R06447, EC 2.5.1.31). Catalysed by undecaprenyl diphosphate synthase: uppS (MKW11_09100).
- di-trans,poly-cis-Undecaprenyl diphosphate => di-trans,poly-cis-Undecaprenyl phosphate. di-trans,poly-cis-Undecaprenyl diphosphate + H2O <=> di-trans,poly-cis-Undecaprenyl phosphate + Orthophosphate (R05627, EC 3.6.1.27). Catalysed by undecaprenyl-diphosphatase: MKW11_00140.

Other genes on the map
- MKW11_00805: penicillin-binding protein 2 [K03587; EC 3.4.16.4]
- MKW11_00830: putative lipid II flippase FtsW [K03588; EC 2.4.99.28]
- MKW11_06720: PBP1A family penicillin-binding protein [K05366; EC 2.4.99.28, 3.4.16.4]
- mrdA (MKW11_09450): penicillin-binding protein 2 [K05515; EC 3.4.16.4]
- rodA (MKW11_09455): peptidoglycan glycosyltransferase [K05837; EC 2.4.99.28]
- MKW11_00110: D-alanyl-D-alanine carboxypeptidase [K07258; EC 3.4.16.4]
